One subsystem of EMBL GEMs Glaciibacter superstes DSM 21135, a genome-scale metabolic model of Glaciibacter superstes DSM 21135: 3 reactions and 4 genes.
The model file names no subsystems; reactions are grouped by the subsystem or pathway that their identifiers have in BiGG, VMH, KEGG or MetaCyc, so a group may be only a fragment of its pathway.

1. Alcohol dehydrogenase  glycerol  NADP, EC 1.1.1.72
   D-Glyceraldehyde + H+ + Nicotinamide adenine dinucleotide phosphate - reduced → Glycerol + Nicotinamide adenine dinucleotide phosphate  (cytosol)
   Genes: WP_022887626.1 or WP_026851255.1

2. Dihydroxyacetone kinase, EC 2.7.1.29
   ATP + Dihydroxyacetone → ADP + Dihydroxyacetone phosphate + H+  (cytosol)
   Genes: WP_026851391.1

3. D-Glyceraldehyde dehydrogenase, EC 1.2.1.3
   D-Glyceraldehyde + H2O + Nicotinamide adenine dinucleotide → (R)-Glycerate + 2 H+ + Nicotinamide adenine dinucleotide - reduced  (cytosol)
   Genes: WP_022885382.1

Subsystem: Glycerolipid metabolism